Organism: Paenacidovorax monticola KACC 19171, genome GCF_014489595.1 (Betaproteobacteria); 5 of 37 orthologous groups of one pathway present.

- MltE, Lytic murein transglycosylase or regulatory protein (may contain LysM/invasin domain), includes type III secretion system proteins IagB/IpgF/YsaH (COG0741): H9L24_RS01315 (WP_187736660.1, 511 aa), H9L24_RS08715 (WP_187737803.1, 275 aa), H9L24_RS09400 (WP_187737917.1, 303 aa), H9L24_RS18085 (WP_187735810.1, 660 aa), H9L24_RS18395 (WP_246483490.1, 220 aa), H9L24_RS20010 (WP_187736104.1, 228 aa)
- SctL, Flagellar biosynthesis/Type III secretion system stator protein FliH/YscL/OrgB/HrpE, SctL family (COG1317): H9L24_RS18865 (WP_187735932.1, 247 aa)
- SctN, Flagellar biosynthesis/Type III secretion system ATPase FliI/YscN/InvC/EscN, SctN family (COG1157): H9L24_RS18870 (WP_187735933.1, 468 aa)
- SctQ, Flagellar biosynthesis/Type III secretion system protein FliN/YscQ/SpaO/HrcQ, SctQ family (COG1886): H9L24_RS18895 (WP_187735937.1, 145 aa)
- YopM, Type III secretion system effector YopM, contains leucine-rich repeats (COG4886): H9L24_RS01825 (WP_187736742.1, 200 aa)
Not found in this genome: FlgN (COG3418), LcrH (COG6021), LcrQ (COG6030), SctA (COG6009), SctB (COG6010), SctD (COG6011), SctE (COG5613), SctF (COG6012), SctG (COG3126), SctI (COG6013), SctJ (COG4669), SctK (COG6014), SctO (COG6015), SctP (COG6016), SctR (COG4790), SctS (COG4794), SctT (COG4791), SctU (COG4792), SctV (COG4789), SctW (COG6017), SycN (COG6023), TyeA (COG6024), YlqH (COG2257), YopE (COG6025), YopH (COG5599), YopP (COG6026), YopR (COG6028), YopT (COG6029), YscB (COG6020), YscE (COG6019), YscG (COG6018), YscX (COG6022)

Pathway or system: Type III secretion system.
